Ubiquinone biosynthesis in Desulfosarcina alkanivorans PL12

Genome GCF_009688945.1 (Thermodesulfobacteriota); 5 of 9 orthologous groups present.

- UbiA, 4-hydroxybenzoate polyprenyltransferase (COG0382; EC 2.5.1.39): DSCA_RS00670 (WP_155314618.1, 296 aa), DSCA_RS02465 (WP_167527562.1, 280 aa), DSCA_RS14555 (WP_231716493.1, 312 aa), DSCA_RS25585 (WP_155319146.1, 579 aa)
- UbiD, 3-polyprenyl-4-hydroxybenzoate decarboxylase catalytic subunit (COG0043; EC 4.1.1.98): DSCA_RS02475 (WP_167527564.1, 593 aa)
- UbiX, 3-polyprenyl-4-hydroxybenzoate decarboxylase partner subunit (COG0163; EC 2.5.1.129): DSCA_RS02470 (WP_167527563.1, 192 aa)
- AarF, Probable protein kinase of UbiI (COG0661): DSCA_RS01535 (WP_231716352.1, 564 aa), DSCA_RS17415 (WP_167527836.1, 595 aa), DSCA_RS23305 (WP_155318731.1, 561 aa), DSCA_RS27750 (WP_155319534.1, 565 aa)
- UbiG, 2-polyprenyl-6-hydroxyphenol methylase (COG2227; EC 2.1.1.222): DSCA_RS00740 (WP_155314631.1, 222 aa), DSCA_RS04000 (WP_155315203.1, 260 aa), DSCA_RS04850 (WP_197904745.1, 213 aa), DSCA_RS04905 (WP_155315364.1, 527 aa), DSCA_RS14545 (WP_155317110.1, 233 aa)
Not found in this genome: UbiC (COG3161), UbiH (COG0654), COQ7 (COG2941), COQ4 (COG5031)
